Lysine biosynthesis II

Organism: Oryza sativa aus subgroup
Source: Plant Reactome R-OKA-1119283; GO: obsolete L-lysine biosynthetic process via diaminopimelate and L-2-acetamido-6-oxoheptanedioate (GO:0033360)

Inferred computationally, by protein orthology, from the curated rice pathway; names of forms and residue numbers follow that pathway's proteins.

Part of: Amino acid biosynthesis

Steps, following the curated links (steps without a link are placed after those that make their inputs):

(1) dihydrodipicolinate synthase
Equation: L-aspartate-semialdehyde + PYR → L-2,3-dihydrodipicolinate + 2 H2O
Location: cytosol
Catalyst: Os04t0574800-00, 4-hydroxy-tetrahydrodipicolinate synthase activity (EC 4.3.3.7)
Where:
  L-aspartate-semialdehyde = L-aspartic 4-semialdehyde
  PYR = pyruvate
  L-2,3-dihydrodipicolinate = (S)-2,3-dihydrodipicolinic acid
Leads to: step 2
Leads on, in another pathway, to: dihydrodipicolinate reductase plastidic (in Lysine biosynthesis VI)

(2) dihydrodipicolinate reductase
Equation: L-2,3-dihydrodipicolinate + NAD(P)H + H+ → tetrahydrodipicolinate + NAD(P)+
Location: cytosol
Catalyst: dihydrodipicolinate reductase, 4-hydroxy-tetrahydrodipicolinate reductase activity (EC 1.17.1.8)
Where:
  NAD(P)H = any of NADH, NADPH
  tetrahydrodipicolinate = (S)-2,3,4,5-tetrahydrodipicolinate(2-)
  NAD(P)+ = any of NAD+, NADP+
  dihydrodipicolinate reductase = any of Os03t0245100-01, Homologues of uncharacterized protein ycf39 (LOC_OS08G44000.1), Os04t0486600-01, Homologues of dihydrodipicolinate reductase (LOC_OS03G02690.1)
  Homologues of uncharacterized protein ycf39 (LOC_OS08G44000.1) = any of Os08t0553800-05, Os08t0553800-02, Os08t0553800-01
  Homologues of dihydrodipicolinate reductase (LOC_OS03G02690.1) = any of Os03t0118600-01, Os03t0118600-02
Leads on, in another pathway, to: diaminopimelate aminotransferase plastidic (in Lysine biosynthesis VI)

(3) aspartate kinase
Equation: L-Asp + ATP → L-aspartyl-4-phosphate + ADP
Location: cytosol
Catalyst: aspartate kinase, aspartate kinase activity (EC 2.7.2.4)
Where:
  L-Asp = L-aspartate(1-)
  L-aspartyl-4-phosphate = 4-phospho-L-aspartic acid
  aspartate kinase = any of Os07t0300900-02, Os08t0342400-03

(4) diaminopimelate decarboxylase
Equation: meso-diaminopimelate → CO2 + L-Lys
Location: cytosol
Catalyst: Os02t0440000-02, diaminopimelate decarboxylase activity (EC 4.1.1.20)
Where:
  meso-diaminopimelate = meso-2,6-diaminopimelic acid
  L-Lys = L-lysinium(1+)

Members (11): Os02t0440000-02, Os03t0118600-01, Os03t0118600-02, Os03t0245100-01, Os04t0486600-01, Os04t0574800-00, Os07t0300900-02, Os08t0342400-03, Os08t0553800-01, Os08t0553800-02, Os08t0553800-05